ROS detoxification in Bacteroides cellulosilyticus ERR2230100
Subsystem of AGORA2 Bacteroides cellulosilyticus ERR2230100, a genome-scale metabolic model of Bacteroides cellulosilyticus ERR2230100, version 2.01. It holds 3 reactions and 5 genes.

1. Superoxide Dismutase, EC 1.15.1.1
   2 proton + 2 superoxide => Hydrogen peroxide + O2  (cytosol)
   Genes: ERR2230100.contigs.RAST.CDS.1041
   KEGG R00275; MetaNetX MNXR104498

2. hydrogen peroxide reductase (thioredoxin), EC 1.11.1.7
   Hydrogen peroxide + Reduced thioredoxin => 2 Water + Oxidized thioredoxin  (cytosol)
   Genes: ERR2230100.contigs.RAST.CDS.4304 or ERR2230100.contigs.RAST.CDS.2338 or ERR2230100.contigs.RAST.CDS.810
   MetaNetX MNXR84323

3. Hydrogen-Peroxide:Hydrogen-Peroxide Oxidoreductase Ec:1.11.1.6
   2 Hydrogen peroxide => 2 Water + O2  (cytosol)
   Genes: ERR2230100.contigs.RAST.CDS.1147
   MetaNetX MNXR1045

Genes: ERR2230100.contigs.RAST.CDS.1041, ERR2230100.contigs.RAST.CDS.4304, ERR2230100.contigs.RAST.CDS.2338, ERR2230100.contigs.RAST.CDS.810, ERR2230100.contigs.RAST.CDS.1147